panAsp_v2 (panAsp-GEM): Glycolysis/gluconeogenesis
Organism: Aspergillus oryzae
21 reactions and 31 genes.

1. Phosphoenolpyruvate carboxykinase (ATP) (r33), EC 4.1.1.49
   ATP + oxaloacetate → ADP + CO2 + phosphoenolpyruvate  (cytoplasm)
   Genes: AO090003000174

2. Enolase (r30), EC 4.2.1.11
   2-phospho-D-glycerate ⇌ H2O + phosphoenolpyruvate  (cytoplasm)
   Genes: AO090003000055

3. Pyruvate kinase (r31), EC 2.7.1.40
   ADP + phosphoenolpyruvate → ATP + pyruvate  (cytoplasm)
   Genes: AO090005001556

4. NADP-dependent alcohol dehydrogenase (r34), EC 1.1.1.2
   ethanol + NADP(+) ⇌ acetaldehyde + NADPH  (cytoplasm)
   Genes: AO090023000460;AO090010000668;AO090005001358 or AO090003000750;AO090003000751;AO090003000749

5. NAD-dependent alcohol dehydrogenase (r38), EC 1.1.1.1
   ethanol + NAD(+) ⇌ acetaldehyde + NADH  (cytoplasm)
   Genes: AO090003001407 or AO090009000634 or AO090038000108 or AO090012000375;AO090005000125

6. NAD-dependent alcohol dehydrogenase (r43), EC 1.1.1.1
   ethanol + NAD(+) ⇌ acetaldehyde + NADH  (mitochondrion)
   Genes: AO090003001407 or AO090009000634 or AO090038000108 or AO090012000375;AO090005000125

7. Pyruvate dehydrogenase complex (r48), EC 1.2.4.1, 2.3.1.12, 1.8.1.4
   CoA + NAD(+) + pyruvate → acetyl-CoA + CO2 + NADH  (mitochondrion)
   Genes: AO090012000948;AO090003000290 and AO090005000436 and AO090005001450 and AO090011000486 and AO090012000948;AO090003000290 and AO090124000079

8. Hexokinase (r6), EC 2.7.1.1
   ATP + alpha-D-glucose → ADP + alpha-D-glucose 6-phosphate  (cytoplasm)
   Genes: AO090005000002;AO090005000003 or AO090001000710;AO090001000709 or AO090003001508;AO090102000262 or AO090012000259 or AO090005000083

9. Glucose-6-phosphatase (r12), EC 3.1.3.9
   alpha-D-glucose 6-phosphate + H2O → alpha-D-glucose + phosphate  (cytoplasm)
   Genes: AO090113000120

10. Glucose-6-phosphate isomerase (r14), EC 5.3.1.9
   alpha-D-glucose 6-phosphate ⇌ beta-D-fructofuranose 6-phosphate  (cytoplasm)
   Genes: AO090011000659

11. Glucose-6-phosphate isomerase (r15), EC 5.3.1.9
   beta-D-glucose 6-phosphate ⇌ beta-D-fructofuranose 6-phosphate  (cytoplasm)
   Genes: AO090011000659

12. Phosphofructokinase (r17), EC 2.7.1.11
   ATP + beta-D-fructofuranose 6-phosphate → ADP + beta-D-fructofuranose 1,6-bisphosphate  (cytoplasm)
   Genes: AO090003001390;AO090010000444

13. Fructose-bisphosphate aldolase (r18), EC 4.1.2.13
   beta-D-fructofuranose 1,6-bisphosphate ⇌ D-glyceraldehyde 3-phosphate + glycerone phosphate  (cytoplasm)
   Genes: AO090010000514 or AO090003000725

14. Triosephosphate isomerase (r20), EC 5.3.1.1
   glycerone phosphate ⇌ D-glyceraldehyde 3-phosphate  (cytoplasm)
   Genes: AO090026000543 or AO090120000493

15. Glyceraldehyde-3-phosphate dehydrogenase (r22), EC 1.2.1.12
   NAD(+) + phosphate + D-glyceraldehyde 3-phosphate ⇌ 3-phospho-D-glyceroyl phosphate + NADH  (cytoplasm)
   Genes: AO090011000413;AO090003001322;AO090011000414 or AO090020000264;AO090020000265

16. Phosphoglycerate kinase (r25), EC 2.7.2.3
   3-phospho-D-glyceroyl phosphate + ADP ⇌ 3-phospho-D-glycerate + ATP  (cytoplasm)
   Genes: AO090038000395

17. Phosphoglycerate mutase (r26), EC 5.4.2.1
   3-phospho-D-glycerate ⇌ 2-phospho-D-glycerate  (cytoplasm)

18. Fructose-1,6-bisphosphatase (r32), EC 3.1.3.11
   beta-D-fructofuranose 1,6-bisphosphate + H2O → beta-D-fructofuranose 6-phosphate + phosphate  (cytoplasm)
   Genes: AO090003001089

19. Glucose-6-phosphate isomerase (r16), EC 5.3.1.9
   alpha-D-glucose 6-phosphate ⇌ beta-D-glucose 6-phosphate  (cytoplasm)
   Genes: AO090011000659

20. Glucose-6-phosphatase (r13), EC 3.1.3.9
   beta-D-glucose 6-phosphate + H2O → beta-D-glucose + phosphate  (cytoplasm)
   Genes: AO090113000120

21. Glucokinase (r11), EC 2.7.1.2
   ATP + beta-D-glucose → ADP + beta-D-glucose 6-phosphate  (cytoplasm)
   Genes: AO090120000109